EMBL GEMs Dokdonella immobilis CGMCC 1 7659: Glutamate metabolism
Organism: Dokdonella immobilis CGMCC 1 7659
6 reactions and 9 genes.
The model file names no subsystems; reactions are grouped by the subsystem or pathway that their identifiers have in BiGG, VMH, KEGG or MetaCyc, so a group may be only a fragment of its pathway.

1. Glutamine synthetase, EC 6.3.1.2
   ATP + L-Glutamate + Ammonium => ADP + L-Glutamine + H+ + Phosphate  (cytosol)
   Genes: WP_092409645.1 or WP_092410892.1

2. Glutaminase, EC 6.3.5.5
   L-Glutamine + H2O => L-Glutamate + Ammonium  (cytosol)
   Genes: WP_092404707.1

3. Glutamate Decarboxylase, EC 4.1.1.15
   L-Glutamate + H+ => 4-Aminobutanoate + CO2  (cytosol)
   Genes: WP_092410615.1

4. Glutamate dehydrogenase  NAD, EC 1.4.1.4
   L-Glutamate + H2O + NAD+ => 2-Oxoglutarate + H+ + NADH + Ammonium  (cytosol)
   Genes: WP_092407679.1

5. Glutamate synthase  NADH2, EC 1.4.1.14
   2-Oxoglutarate + L-Glutamine + H+ + NADH => 2 L-Glutamate + NAD+  (cytosol)
   Genes: WP_092406484.1 and WP_092410376.1

6. Glutamate synthase (NADPH), EC 1.4.1.13
   2-Oxoglutarate + L-Glutamine + H+ + NADPH => 2 L-Glutamate + NADP+  (cytosol)
   Genes: WP_092410271.1 and WP_092410273.1